Phytohormone action > brassinosteroid
Oryza brachyantha, MapMan bin assignment (PLAZA 5.0)

Identifier: 11.3
Parent bin: Phytohormone action
Child terms with annotated genes: Phytohormone action > brassinosteroid > biosynthesis (6); Phytohormone action > brassinosteroid > perception and signal transduction (19); Phytohormone action > brassinosteroid > conjugation and degradation (2)

Phytohormone action > brassinosteroid > biosynthesis (6):
- OB05G15910
- LOC102714596 (steroid 5-alpha-reductase DET2)
- OB03G19350
- OB11G14210
- OB01G16190
- LOC102700319 (cytochrome P450 85A1)

Phytohormone action > brassinosteroid > perception and signal transduction (19):
- LOC102699684 (shaggy-related protein kinase GSK2)
- LOC102701527 (serine/threonine-protein kinase BSK1-2-like)
- LOC102710808 (LRR receptor kinase BAK1)
- LOC102711257 (probable serine/threonine-protein kinase BSK3)
- LOC102712170 (serine/threonine-protein phosphatase BSL1 homolog)
- LOC102715192 (serine/threonine-protein kinase BSK5)
- LOC102715229 (brassinosteroid LRR receptor kinase BRL3)
- LOC102717614 (LRR receptor kinase SERK2)
- LOC102718771 (serine/threonine-protein kinase BSK2)
- OB01G16760
- OB01G17500
- OB01G37930
- OB03G35310
- OB06G25490
- OB06G25740
- OB09G12580
- OB09G19410
- OB10G24410
- OB12G25910

Phytohormone action > brassinosteroid > conjugation and degradation (2):
OB01G26180 OB06G27830
